EMBL GEMs Marininema halotolerans DSM 45789: Nucleotide Salvage Pathway
Organism: Marininema halotolerans DSM 45789
96 reactions and 40 genes.
The model file names no subsystems; reactions are grouped by the subsystem or pathway that their identifiers have in BiGG, VMH, KEGG or MetaCyc, so a group may be only a fragment of its pathway.

1. Adenylate kinase, EC 2.7.4.3
   AMP + ATP ⇌ 2 ADP  (cytosol)
   Genes: WP_091837776.1

2. ATP amine hydrolysis (spontaneous), EC 3.5.4.18
   ATP + H+ + H2O → ITP + Ammonium  (cytosol)
   Genes: none (spontaneous)

3. Nucleoside-triphosphatase (ITP), EC 3.6.1.5
   H2O + ITP → H+ + IDP + Phosphate  (cytosol)
   Genes: WP_091834782.1

4. Nucleoside triphosphate pyrophosphorylase (itp), EC 3.6.1.8
   H2O + ITP → H+ + IMP + Diphosphate  (cytosol)
   Genes: WP_091837947.1

5. Cytidylate kinase (CMP), EC 2.7.4.25
   ATP + CMP ⇌ ADP + CDP  (cytosol)
   Genes: WP_091838538.1

6. Nucleoside-diphosphate kinase (ATP:CDP), EC 2.7.4.6
   ATP + CDP ⇌ ADP + CTP  (cytosol)
   Genes: WP_091838591.1

7. Nucleoside-triphosphatase (CTP), EC 3.6.1.5
   CTP + H2O → CDP + H+ + Phosphate  (cytosol)
   Genes: WP_091832527.1 or WP_091834782.1

8. Ribonucleoside-diphosphate reductase (CDP), EC 1.17.4.1
   CDP + Reduced thioredoxin → DCDP + H2O + Oxidized thioredoxin  (cytosol)
   Genes: WP_091835703.1 or WP_091837032.1 or (WP_091837969.1 and WP_091837971.1)

9. Cytidylate kinase (dCMP), EC 2.7.4.25
   ATP + DCMP ⇌ ADP + DCDP  (cytosol)
   Genes: WP_091838538.1

10. Nucleoside-diphosphate kinase (ATP:dCDP), EC 2.7.4.6
   ATP + DCDP ⇌ ADP + DCTP  (cytosol)
   Genes: WP_091838591.1

11. DCTP deaminase, EC 3.5.4.13
   DCTP + H+ + H2O → DUTP + Ammonium  (cytosol)
   Genes: WP_091836788.1

12. DUTP diphosphatase, EC 3.6.1.23
   DUTP + H2O → DUMP + H+ + Diphosphate  (cytosol)
   Genes: WP_091836174.1 or WP_091836523.1

13. 5'-nucleotidase (dUMP), EC 3.1.3.89
   DUMP + H2O → Deoxyuridine + Phosphate  (cytosol)
   Genes: WP_091839999.1

14. Deoxyuridine kinase (ATP:Deoxyuridine), EC 2.7.1.21
   ATP + Deoxyuridine → ADP + DUMP + H+  (cytosol)
   Genes: WP_091832892.1

15. Thymidylate synthase, EC 2.1.1.45
   DUMP + 5,10-Methylenetetrahydrofolate → 7,8-Dihydrofolate + DTMP  (cytosol)
   Genes: WP_091836459.1

16. DTMP kinase, EC 2.7.4.9
   ATP + DTMP ⇌ ADP + DTDP  (cytosol)
   Genes: WP_091838001.1

17. Nucleoside-diphosphate kinase (ATP:dTDP), EC 2.7.4.6
   ATP + DTDP ⇌ ADP + DTTP  (cytosol)
   Genes: WP_091838591.1

18. Nucleoside triphosphate pyrophosphorylase (dttp), EC 3.6.1.19
   DTTP + H2O → DTMP + H+ + Diphosphate  (cytosol)
   Genes: WP_091836523.1 or WP_091837947.1

19. 5'-nucleotidase (dTMP), EC 3.1.3.89
   DTMP + H2O → Phosphate + Thymidine  (cytosol)
   Genes: WP_091839999.1

20. Thymidine kinase (ATP:thymidine), EC 2.7.1.21
   ATP + Thymidine → ADP + DTMP + H+  (cytosol)
   Genes: WP_091832892.1

21. Thymidine phosphorylase, EC 2.4.2.4
   Phosphate + Thymidine ⇌ 2-Deoxy-D-ribose 1-phosphate + Thymine  (cytosol)
   Genes: WP_091838347.1

22. Deoxyuridine phosphorylase, EC 2.4.2.4
   Deoxyuridine + Phosphate ⇌ 2-Deoxy-D-ribose 1-phosphate + Uracil  (cytosol)
   Genes: WP_091838347.1

23. Purine-nucleoside phosphorylase (Deoxyadenosine), EC 2.4.2.1
   Deoxyadenosine + Phosphate ⇌ 2-Deoxy-D-ribose 1-phosphate + Adenine  (cytosol)
   Genes: WP_091838502.1

24. Purine-nucleoside phosphorylase (Deoxyguanosine), EC 2.4.2.4
   Deoxyguanosine + Phosphate ⇌ 2-Deoxy-D-ribose 1-phosphate + Guanine  (cytosol)
   Genes: WP_091838502.1

25. Purine-nucleoside phosphorylase (Deoxyinosine), EC 2.4.2.4
   Deoxyinosine + Phosphate ⇌ 2-Deoxy-D-ribose 1-phosphate + Hypoxanthine  (cytosol)
   Genes: WP_091838502.1

26. Hypoxanthine phosphoribosyltransferase (Hypoxanthine), EC 2.4.2.8
   Hypoxanthine + 5-Phospho-alpha-D-ribose 1-diphosphate → IMP + Diphosphate  (cytosol)
   Genes: WP_091837930.1

27. Purine-nucleoside phosphorylase (Inosine), EC 2.4.2.15
   Inosine + Phosphate ⇌ Hypoxanthine + Alpha-D-Ribose 1-phosphate  (cytosol)
   Genes: WP_091838502.1

28. Purine-nucleoside phosphorylase (Adenosine), EC 2.4.2.1
   Adenosine + Phosphate ⇌ Adenine + Alpha-D-Ribose 1-phosphate  (cytosol)
   Genes: WP_091838502.1

29. Adenine deaminase, EC 3.5.4.2
   Adenine + H+ + H2O → Hypoxanthine + Ammonium  (cytosol)
   Genes: WP_091837021.1 or WP_091837503.1

30. Adenine phosphoribosyltransferase, EC 2.4.2.8
   Adenine + 5-Phospho-alpha-D-ribose 1-diphosphate → AMP + Diphosphate  (cytosol)
   Genes: WP_091835508.1 or WP_091837964.1

31. Purine-nucleoside phosphorylase (Guanosine), EC 2.4.2.15
   Guanosine + Phosphate ⇌ Guanine + Alpha-D-Ribose 1-phosphate  (cytosol)
   Genes: WP_091838502.1

32. Guanine deaminase, EC 3.5.4.3
   Guanine + H+ + H2O → Ammonium + Xanthine  (cytosol)
   Genes: WP_091833560.1

33. Purine-nucleoside phosphorylase (Xanthosine), EC 2.4.2.1
   Phosphate + Xanthosine ⇌ Alpha-D-Ribose 1-phosphate + Xanthine  (cytosol)
   Genes: WP_091838502.1

34. Pyrimidine-nucleoside phosphorylase (uracil), EC 2.4.2.3
   Phosphate + Uridine ⇌ Alpha-D-Ribose 1-phosphate + Uracil  (cytosol)
   Genes: WP_091838347.1

35. Uracil phosphoribosyltransferase, EC 2.4.2.9
   5-Phospho-alpha-D-ribose 1-diphosphate + Uracil → Diphosphate + UMP  (cytosol)
   Genes: WP_091832838.1 or WP_091835345.1

36. 5'-nucleotidase (UMP), EC 3.1.3.5
   H2O + UMP → Phosphate + Uridine  (cytosol)
   Genes: WP_091839999.1

37. Uridine kinase  ATPUridine, EC 2.7.1.48
   ATP + Uridine → ADP + H+ + UMP  (cytosol)
   Genes: WP_091832361.1 or WP_091837324.1

38. UMP kinase, EC 2.7.4.4
   ATP + UMP ⇌ ADP + UDP  (cytosol)
   Genes: WP_091835276.1 or WP_091838538.1

39. Uridine kinase (GTP:Uridine), EC 2.7.1.48
   GTP + Uridine → GDP + H+ + UMP  (cytosol)
   Genes: WP_091832361.1 or WP_091837324.1

40. Xanthine phosphoribosyltransferase, EC 2.4.2.8
   5-Phospho-alpha-D-ribose 1-diphosphate + Xanthine → Diphosphate + Xanthosine 5'-phosphate  (cytosol)
   Genes: WP_091837964.1

41. 5'-nucleotidase (XMP), EC 3.1.3.5
   H2O + Xanthosine 5'-phosphate → Phosphate + Xanthosine  (cytosol)
   Genes: WP_091839999.1

42. Xanthosine hydrolase, EC 3.2.2.1
   H2O + Xanthosine → D-Ribose + Xanthine  (cytosol)
   Genes: WP_091837701.1

43. Guanine phosphoribosyltransferase, EC 2.4.2.8
   Guanine + 5-Phospho-alpha-D-ribose 1-diphosphate → GMP + Diphosphate  (cytosol)
   Genes: WP_091835508.1 or WP_091837930.1 or WP_091837964.1

44. Guanylate kinase (GMP:ATP), EC 2.7.4.8
   ATP + GMP ⇌ ADP + GDP  (cytosol)
   Genes: WP_091832859.1 or WP_091834745.1

45. 5'-nucleotidase (GMP), EC 3.1.3.5
   GMP + H2O → Guanosine + Phosphate  (cytosol)
   Genes: WP_091839999.1

46. Uridylate kinase (dUMP), EC 2.7.4.9
   ATP + DUMP ⇌ ADP + DUDP  (cytosol)
   Genes: WP_091835276.1 or WP_091838538.1

47. Nucleoside-diphosphate kinase (ATP:dUDP), EC 2.7.4.6
   ATP + DUDP ⇌ ADP + DUTP  (cytosol)
   Genes: WP_091838591.1

48. Nucleoside triphosphate pyrophosphorylase (dctp), EC 3.6.1.65
   DCTP + H2O → DCMP + H+ + Diphosphate  (cytosol)
   Genes: WP_091836523.1 or WP_091837947.1

49. 5'-nucleotidase (dCMP), EC 3.1.3.89
   DCMP + H2O → Deoxycytidine + Phosphate  (cytosol)
   Genes: WP_091839999.1

50. Deoxycytidine deaminase, EC 3.5.4.5
   Deoxycytidine + H+ + H2O → Deoxyuridine + Ammonium  (cytosol)
   Genes: WP_091837633.1

51. Nucleoside triphosphate pyrophosphorylase (ctp), EC 3.6.1.8
   CTP + H2O → CMP + H+ + Diphosphate  (cytosol)
   Genes: WP_091837947.1

52. Ribonucleoside triphosphate reductase  CTP, EC 1.17.4.2
   CTP + Reduced thioredoxin → DCTP + H2O + Oxidized thioredoxin  (cytosol)
   Genes: WP_091832499.1

53. GTP amine hydrolysis (spontaneous)
   GTP + H+ + H2O → Ammonium + XTP  (cytosol)
   Genes: none (spontaneous)

54. Nucleoside triphosphate pyrophosphorylase (xtp), EC 3.6.1.66
   H2O + XTP → H+ + Diphosphate + Xanthosine 5'-phosphate  (cytosol)
   Genes: WP_091839197.1

55. Inosine hydrolase, EC 3.2.2.8
   H2O + Inosine → Hypoxanthine + D-Ribose  (cytosol)
   Genes: WP_091837701.1

56. Nucleoside-diphosphate kinase (ATP:GDP), EC 2.7.4.6
   ATP + GDP ⇌ ADP + GTP  (cytosol)
   Genes: WP_091838591.1

57. Nucleoside-diphosphate kinase (ATP:UDP), EC 2.7.4.6
   ATP + UDP ⇌ ADP + UTP  (cytosol)
   Genes: WP_091838591.1

58. Nucleoside triphosphate pyrophosphorylase (utp), EC 3.6.1.8
   H2O + UTP → H+ + Diphosphate + UMP  (cytosol)
   Genes: WP_091837947.1

59. Ribonucleoside triphosphate reductase  UTP, EC 1.17.4.2
   Reduced thioredoxin + UTP → DUTP + H2O + Oxidized thioredoxin  (cytosol)
   Genes: WP_091832499.1

60. Nicotinate-nucleotide adenylyltransferase, EC 2.7.7.18
   ATP + H+ + Nicotinate D-ribonucleotide ⇌ Deamino-NAD+ + Diphosphate  (cytosol)
   Genes: WP_091837068.1

61. 5'-nucleotidase (XMP), EC 3.1.3.5
   H2O + Xanthosine 5'-phosphate → Phosphate + Xanthosine  (periplasm)
   Genes: WP_091837305.1

62. 5'-nucleotidase (IMP), EC 3.1.3.5
   H2O + IMP → Inosine + Phosphate  (periplasm)
   Genes: WP_091837305.1

63. 5'-nucleotidase (UMP), EC 3.1.3.5
   H2O + UMP → Phosphate + Uridine  (periplasm)
   Genes: WP_091837305.1

64. 5'-nucleotidase (dCMP), EC 3.1.3.89
   DCMP + H2O → Deoxycytidine + Phosphate  (periplasm)
   Genes: WP_091837305.1

65. 5'-nucleotidase (CMP), EC 3.1.3.91
   CMP + H2O → Cytidine + Phosphate  (cytosol)
   Genes: WP_091839999.1

66. Cytidine deaminase, EC 3.5.4.5
   Cytidine + H+ + H2O → Ammonium + Uridine  (cytosol)
   Genes: WP_091837633.1

67. ATP:cytidine 5'-phosphotransferase, EC 2.7.1.48
   ATP + Cytidine → ADP + CMP + H+  (cytosol)
   Genes: WP_091832361.1 or WP_091837324.1

68. Cytidine kinase (GTP), EC 2.7.1.48
   Cytidine + GTP → CMP + GDP + H+  (cytosol)
   Genes: WP_091832361.1 or WP_091837324.1

69. 5'-nucleotidase (CMP), EC 3.1.3.91
   CMP + H2O → Cytidine + Phosphate  (periplasm)
   Genes: WP_091837305.1

70. 5'-nucleotidase (dTMP), EC 3.1.3.89
   DTMP + H2O → Phosphate + Thymidine  (periplasm)
   Genes: WP_091837305.1

71. 5'-nucleotidase (dAMP), EC 3.1.3.89
   DAMP + H2O → Deoxyadenosine + Phosphate  (periplasm)
   Genes: WP_091837305.1

72. 5'-nucleotidase (AMP), EC 3.1.3.5
   AMP + H2O → Adenosine + Phosphate  (cytosol)
   Genes: WP_091839999.1

73. 5'-nucleotidase (AMP), EC 3.1.3.5
   AMP + H2O → Adenosine + Phosphate  (periplasm)
   Genes: WP_091837305.1

74. 5'-nucleotidase (dGMP), EC 3.1.3.89
   DGMP + H2O → Deoxyguanosine + Phosphate  (periplasm)
   Genes: WP_091837305.1

75. 5'-nucleotidase (GMP), EC 3.1.3.5
   GMP + H2O → Guanosine + Phosphate  (periplasm)
   Genes: WP_091837305.1

76. Nucleoside-triphosphatase (GTP), EC 3.6.5.6
   GTP + H2O → GDP + H+ + Phosphate  (cytosol)
   Genes: WP_091832527.1 or WP_091834782.1

77. Nucleoside triphosphate pyrophosphorylase (gtp), EC 3.6.1.8
   GTP + H2O → GMP + H+ + Diphosphate  (cytosol)
   Genes: WP_091837947.1

78. Nucleoside triphosphate pyrophosphorylase (atp), EC 3.6.1.8
   ATP + H2O → AMP + H+ + Diphosphate  (cytosol)
   Genes: WP_091837947.1

79. Nucleoside triphosphate tripolyhydrolase
   GTP + H2O → Guanosine + Inorganic triphosphate  (cytosol)
   Genes: WP_091835535.1

80. Ribonucleoside-diphosphate reductase (ADP), EC 1.17.4.1
   ADP + Reduced thioredoxin → DADP + H2O + Oxidized thioredoxin  (cytosol)
   Genes: WP_091835703.1 or WP_091837032.1 or (WP_091837969.1 and WP_091837971.1)

81. Deoxyadenylate kinase, EC 2.7.4.3
   ATP + DAMP ⇌ ADP + DADP  (cytosol)
   Genes: WP_091837776.1 or WP_091838706.1

82. Nucleoside-diphosphate kinase (ATP:dADP), EC 2.7.4.6
   ATP + DADP ⇌ ADP + DATP  (cytosol)
   Genes: WP_091838591.1

83. DATP amine hydrolysis (spontaneous)
   DATP + H+ + H2O → DITP + Ammonium  (cytosol)
   Genes: none (spontaneous)

84. Nucleoside triphosphate pyrophosphorylase (ditp), EC 3.6.1.66
   DITP + H2O → DIMP + H+ + Diphosphate  (cytosol)
   Genes: WP_091837947.1 or WP_091839197.1

85. 5'-nucleotidase (dIMP)
   DIMP + H2O → Deoxyinosine + Phosphate  (cytosol)

86. Nucleoside triphosphate pyrophosphorylase (datp), EC 3.6.1.19
   DATP + H2O → DAMP + H+ + Diphosphate  (cytosol)
   Genes: WP_091837947.1

87. 5'-nucleotidase (dAMP), EC 3.1.3.89
   DAMP + H2O → Deoxyadenosine + Phosphate  (cytosol)
   Genes: WP_091839999.1

88. Ribonucleoside-diphosphate reductase (GDP), EC 1.17.4.1
   GDP + Reduced thioredoxin → DGDP + H2O + Oxidized thioredoxin  (cytosol)
   Genes: WP_091835703.1 or WP_091837032.1 or (WP_091837969.1 and WP_091837971.1)

89. Deoxyguanylate kinase (dGMP:ATP), EC 2.7.4.8
   ATP + DGMP ⇌ ADP + DGDP  (cytosol)
   Genes: WP_091832859.1 or WP_091834745.1

90. Nucleoside-diphosphate kinase (ATP:dGDP), EC 2.7.4.6
   ATP + DGDP ⇌ ADP + DGTP  (cytosol)
   Genes: WP_091838591.1

91. Nucleoside triphosphate pyrophosphorylase (dgtp), EC 3.6.1.19
   DGTP + H2O → DGMP + H+ + Diphosphate  (cytosol)
   Genes: WP_091837947.1

92. 5'-nucleotidase (dGMP), EC 3.1.3.89
   DGMP + H2O → Deoxyguanosine + Phosphate  (cytosol)
   Genes: WP_091839999.1

93. Nucleoside triphosphate tripolyhydrolase, EC 3.1.5.1
   DGTP + H2O → Deoxyguanosine + Inorganic triphosphate  (cytosol)
   Genes: WP_091835535.1

94. Ribonucleoside-diphosphate reductase (UDP), EC 1.17.4.1
   Reduced thioredoxin + UDP → DUDP + H2O + Oxidized thioredoxin  (cytosol)
   Genes: WP_091835703.1 or WP_091837032.1 or (WP_091837969.1 and WP_091837971.1)

95. Ribonucleoside triphosphate reductase  ATP, EC 1.17.4.2
   ATP + Reduced thioredoxin → DATP + H2O + Oxidized thioredoxin  (cytosol)
   Genes: WP_091832499.1

96. Ribonucleoside triphosphate reductase  GTP, EC 1.17.4.2
   GTP + Reduced thioredoxin → DGTP + H2O + Oxidized thioredoxin  (cytosol)
   Genes: WP_091832499.1